Organism: Oryza nivara
Source: OnivaraCyc enzyme list, placed on PMN pathways by enzyme name (computationally predicted pathway/genome database)

Steps:
1. pyruvate + NADH + H+ <=> (S)-lactate + NAD+ (EC 1.1.1.27)
   enzyme: L-lactate dehydrogenase, encoded by ONIVA06G00350, ONIVA02G00460
   enzyme: lactate dehydrogenase, encoded by ONIVA07G02580

Genes (3): ONIVA06G00350, ONIVA02G00460, ONIVA07G02580

This is the pathway pyruvate fermentation to (S)-lactate

Identifier: PWY-5481
Synonyms: pyruvic acid fermentation to L-lactic acid
Pathway class: Pyruvate Fermentation to Lactate
Evidence in the reference record: computational

Summary (from the reference record of this pathway):
Pyruvate, the final product of glycolysis, is often converted to lactate in the absence of oxygen. The reaction helps the organism alleviate excess of reducing power in the form of NADH. The enzyme catalyzing this reaction, lactate dehydrogenase, is found in most organisms, including both prokaryotes and eukaryotes. Although there is evidence for protein with similarity to lactate dehydrogenase in Arabidopsis, the biochemical activity and biological importance of this enzyme has not been characterized in this species. But, there is evidence that lactose dehydrogenase transcripts are up-regulated in other plant species, such as tomato, under anoxic conditions. An accompanying rise in lactate dehydrogenase activity occurs under these conditions [PMID 9426593]. pyruvate, the final product of glycolysis, is often converted to lactate in the absence of oxygen. The reaction helps the organism alleviate excess of reducing power in the form of NADH. The enzyme catalyzing this reaction, lactate dehydrogenase, is found in most organisms, including both prokaryotes and eukaryotes.
